Menaquinone biosynthesis in Thiomicrorhabdus indica 13-15A

Genome GCF_004293625.1 (Gammaproteobacteria); 5 of 12 orthologous groups present.

- MenH, 2-succinyl-6-hydroxy-2,4-cyclohexadiene-1-carboxylate synthase (COG0596; EC 4.2.99.20): D9T12_RS00915 (WP_130536411.1, 262 aa), D9T12_RS02370 (WP_130536674.1, 339 aa), D9T12_RS04475 (WP_130537053.1, 267 aa), D9T12_RS11605 (WP_130538321.1, 320 aa)
- MenE/FadK, O-succinylbenzoic acid-CoA ligase (COG0318; EC 6.2.1.26): D9T12_RS00570 (WP_130536347.1, 724 aa)
- FadM, 1,4-dihydroxy-2-naphthoyl-CoA hydrolase (COG0824; EC 3.1.2.28): D9T12_RS04350 (WP_130537029.1, 135 aa), D9T12_RS10770 (WP_130538176.1, 128 aa)
- MenA, 1,4-dihydroxy-2-naphthoate polyprenyltransferase (COG1575; EC 2.5.1.74): D9T12_RS05850 (WP_130537299.1, 336 aa)
- MtnN, Futalosine hydrolase (COG0775; EC 3.2.2.26): D9T12_RS11165 (WP_130538242.1, 231 aa)
Not found in this genome: MenF (COG1169), MenD (COG1165), MenC (COG1441), MenB (COG0447), MqnA (COG1427), Add (COG1816), MqnD (COG2107)
